IMP biosynthesis via de novo pathway in Mycobacterium shottsii

Class: Purine metabolism. Proteins placed by automatic annotation (unreviewed entries).

Sub-pathway: IMP from 5-formamido-1-(5-phospho-D-ribosyl)imidazole-4-carboxamide
Step 1 of 1: IMP cyclohydrolase (EC 3.5.4.10); phosphoribosylaminoimidazolecarboxamide formyltransferase (EC 2.1.2.3). Genes: purH (MSHO_03460, A0A7I7L4M5)
  IMP + H2O = 5-formamido-1-(5-phospho-D-ribosyl)imidazole-4-carboxamide [RHEA:18445]
  (6R)-10-formyltetrahydrofolate + 5-amino-1-(5-phospho-beta-D-ribosyl)imidazole-4-carboxamide = 5-formamido-1-(5-phospho-D-ribosyl)imidazole-4-carboxamide + (6S)-5,6,7,8-tetrahydrofolate [RHEA:22192]

Sub-pathway: N(1)-(5-phospho-D-ribosyl)glycinamide from 5-phospho-alpha-D-ribose 1-diphosphate
Step 1 of 2: amidophosphoribosyltransferase (EC 2.4.2.14). Genes: purF (MSHO_20910, A0A7I7L9M6)
  5-phospho-beta-D-ribosylamine + L-glutamate + diphosphate = 5-phospho-alpha-D-ribose 1-diphosphate + L-glutamine + H2O [RHEA:14905]
Step 2 of 2: phosphoribosylamine--glycine ligase (EC 6.3.4.13). Genes: purD (MSHO_03740, A0A7I7L6H6)
  5-phospho-beta-D-ribosylamine + glycine + ATP = N(1)-(5-phospho-beta-D-ribosyl)glycinamide + ADP + phosphate + H(+) [RHEA:17453]

Sub-pathway: N(2)-formyl-N(1)-(5-phospho-D-ribosyl)glycinamide from N(1)-(5-phospho-D-ribosyl)glycinamide (10-formyl THF route)
Step 1 of 1: phosphoribosylglycinamide formyltransferase 1 (EC 2.1.2.2). Genes: purN (MSHO_03470, A0A7I7L692)
  N(1)-(5-phospho-beta-D-ribosyl)glycinamide + (6R)-10-formyltetrahydrofolate = N(2)-formyl-N(1)-(5-phospho-beta-D-ribosyl)glycinamide + (6S)-5,6,7,8-tetrahydrofolate + H(+) [RHEA:15053]

Sub-pathway: 5-amino-1-(5-phospho-D-ribosyl)imidazole from N(2)-formyl-N(1)-(5-phospho-D-ribosyl)glycinamide
Step 1 of 2: phosphoribosylformylglycinamidine synthase (EC 6.3.5.3). Genes: purL (MSHO_20830, A0A7I7LAE5), purS (MSHO_20720, A0A7I7LAR2)
  N(2)-formyl-N(1)-(5-phospho-beta-D-ribosyl)glycinamide + L-glutamine + ATP + H2O = 2-formamido-N(1)-(5-O-phospho-beta-D-ribosyl)acetamidine + L-glutamate + ADP + phosphate + H(+) [RHEA:17129]
Step 1 of 2: phosphoribosylformylglycinamidine synthase (EC 6.3.5.3); glutaminase (EC 3.5.1.2). Genes: purQ (MSHO_20730, A0A7I7LAD0)
  N(2)-formyl-N(1)-(5-phospho-beta-D-ribosyl)glycinamide + L-glutamine + ATP + H2O = 2-formamido-N(1)-(5-O-phospho-beta-D-ribosyl)acetamidine + L-glutamate + ADP + phosphate + H(+) [RHEA:17129]
  L-glutamine + H2O = L-glutamate + NH4(+) [RHEA:15889]
Step 2 of 2: phosphoribosylformylglycinamidine cyclo-ligase (EC 6.3.3.1). Genes: purM (MSHO_20920, A0A7I7LAT4)
  2-formamido-N(1)-(5-O-phospho-beta-D-ribosyl)acetamidine + ATP = 5-amino-1-(5-phospho-beta-D-ribosyl)imidazole + ADP + phosphate + H(+) [RHEA:23032]

Sub-pathway: 5-amino-1-(5-phospho-D-ribosyl)imidazole-4-carboxylate from 5-amino-1-(5-phospho-D-ribosyl)imidazole (N5-CAIR route)
Step 1 of 2: 5-(carboxyamino)imidazole ribonucleotide synthase (EC 6.3.4.18). Genes: purK (MSHO_60520, A0A7I7LMA4)
  5-amino-1-(5-phospho-beta-D-ribosyl)imidazole + hydrogencarbonate + ATP = 5-carboxyamino-1-(5-phospho-D-ribosyl)imidazole + ADP + phosphate + 2 H(+) [RHEA:19317]
Step 2 of 2: 5-(carboxyamino)imidazole ribonucleotide mutase (EC 5.4.99.18). Genes: purE (MSHO_60510, A0A7I7LL11)
  5-carboxyamino-1-(5-phospho-D-ribosyl)imidazole + H(+) = 5-amino-1-(5-phospho-D-ribosyl)imidazole-4-carboxylate [RHEA:13193]

Sub-pathway: 5-amino-1-(5-phospho-D-ribosyl)imidazole-4-carboxamide from 5-amino-1-(5-phospho-D-ribosyl)imidazole-4-carboxylate
Step 1 of 2: phosphoribosylaminoimidazolesuccinocarboxamide synthase (EC 6.3.2.6). Genes: purC (MSHO_20560, A0A7I7L9I4)
  5-amino-1-(5-phospho-D-ribosyl)imidazole-4-carboxylate + L-aspartate + ATP = (2S)-2-[5-amino-1-(5-phospho-beta-D-ribosyl)imidazole-4-carboxamido]succinate + ADP + phosphate + 2 H(+) [RHEA:22628]
Step 2 of 2: adenylosuccinate lyase (EC 4.3.2.2). Genes: purB (MSHO_03650, A0A7I7L5U4)
  N(6)-(1,2-dicarboxyethyl)-AMP = fumarate + AMP [RHEA:16853]
  (2S)-2-[5-amino-1-(5-phospho-beta-D-ribosyl)imidazole-4-carboxamido]succinate = 5-amino-1-(5-phospho-beta-D-ribosyl)imidazole-4-carboxamide + fumarate [RHEA:23920]

Sub-pathway: formate from 10-formyl-5,6,7,8-tetrahydrofolate
Step 1 of 1: formyltetrahydrofolate deformylase (EC 3.5.1.10). Genes: purU (MSHO_54920, A0A7I7LKP5)
  (6R)-10-formyltetrahydrofolate + H2O = (6S)-5,6,7,8-tetrahydrofolate + formate + H(+) [RHEA:19833]
